lipid IVA biosynthesis

Organism: Ananas comosus
Source: PineappleCyc enzyme list, placed on PMN pathways by enzyme name (computationally predicted pathway/genome database)

Identifier: NAGLIPASYN-PWY
Synonyms: lipid-A-precursor biosynthesis (E. coli)
Pathway class: Lipid IVA Biosynthesis
Linked pathways: UDP-N-acetyl-α-D-glucosamine -> UDP-N-acetyl-D-glucosamine biosynthesis I; lipid IVA (E. coli) -> Kdo transfer to lipid IVA I; a (3R)-3-hydroxytetradecanoyl-[acp] -> palmitate biosynthesis II (bacteria and plants)
Evidence in the reference record: experimental

Summary (from the reference record of this pathway):
Lipid A is a major cell envelop component of Gram-negative bacteria. There is no evidence of existence of lipid A in plants. However many gene homologous of the pathway have been identified from the Arabidopsis genome. It suggests that plants may use a similar pathway in synthesizing structural-similar compounds.

Reactions in order:
1. UDP-N-acetyl-α-D-glucosamine + a (3R)-3-hydroxytetradecanoyl-[acp] => UDP-3-O-[(3R)-3-hydroxymyristoyl]-N-acetyl-α-D-glucosamine + a soluble [acyl-carrier protein] (EC 2.3.1.129; UDPNACETYLGLUCOSAMACYLTRANS-RXN)
   enzyme: UDP-N-acetylglucosamine acyltransferase, encoded by Aco005654
2. UDP-3-O-[(3R)-3-hydroxymyristoyl]-N-acetyl-α-D-glucosamine + H2O => UDP-3-O-[(3R)-3-hydroxymyristoyl]-α-D-glucosamine + acetate (EC 3.5.1.108; UDPACYLGLCNACDEACETYL-RXN)
   enzyme: UDP-3-O-acyl-N-acetylglucosamine deacetylase, encoded by Aco018426
3. a (3R)-3-hydroxytetradecanoyl-[acp] + UDP-3-O-[(3R)-3-hydroxymyristoyl]-α-D-glucosamine => UDP-2-N,3-O-bis[(3R)-3-hydroxytetradecanoyl]-α-D-glucosamine + a soluble [acyl-carrier protein] + H+ (EC 2.3.1.191; UDPHYDROXYMYRGLUCOSAMNACETYLTRANS-RXN)
   enzyme: UDP-3-O-(3-hydroxymyristoyl)glucosamine N-acyltransferase, encoded by Aco006618
4. H2O + UDP-2-N,3-O-bis[(3R)-3-hydroxytetradecanoyl]-α-D-glucosamine => 2 H+ + lipid X (E. coli) + UMP (EC 3.6.1.54; LIPIDXSYNTHESIS-RXN)
   no enzyme is linked to this step in the database
5. lipid X (E. coli) + UDP-2-N,3-O-bis[(3R)-3-hydroxytetradecanoyl]-α-D-glucosamine => lipid A disaccharide (E. coli) + UDP + H+ (EC 2.4.1.182; LIPIDADISACCHARIDESYNTH-RXN)
   enzyme: lipid A disaccharide synthase, encoded by Aco011472
6. lipid A disaccharide (E. coli) + ATP => lipid IVA (E. coli) + ADP + H+ (EC 2.7.1.130; TETRAACYLDISACC4KIN-RXN)
   enzyme: tetraacyldisaccharide 4'-kinase, encoded by Aco010515

Genes (5): Aco005654, Aco018426, Aco006618, Aco011472, Aco010515
